Ether lipid metabolism - Rubrivivax gelatinosus
KEGG pathway rge00565
Organism: Rubrivivax gelatinosus (Prokaryotes > Bacteria > Betaproteobacteria > Rubrivivax)
The steps and any description are KEGG's general ones. This genome's genes are matched to them by orthology.
Class: Metabolism > Lipid metabolism

Reactions
* O-1-Alk-1-enyl-2-acyl-sn-glycero-3-phosphoethanolamine => 1-(1-Alkenyl)-sn-glycero-3-phosphoethanolamine. O-1-Alk-1-enyl-2-acyl-sn-glycero-3-phosphoethanolamine + H2O <=> 1-(1-Alkenyl)-sn-glycero-3-phosphoethanolamine + Carboxylate (R07379, EC 3.1.1.4). Catalysed by phospholipase A1/A2: pldA (RGE_10060).
* O-1-Alk-1-enyl-2-acyl-sn-glycero-3-phosphoethanolamine => 1-Alkenyl-2-acylglycerol. O-1-Alk-1-enyl-2-acyl-sn-glycero-3-phosphoethanolamine + H2O <=> 1-Alkenyl-2-acylglycerol + Ethanolamine phosphate (R07381, EC 3.1.4.3). Catalysed by phospholipase C: plc (RGE_22010).
* 1-Radyl-2-acyl-sn-glycero-3-phosphocholine => 1-Organyl-2-lyso-sn-glycero-3-phosphocholine. 1-Radyl-2-acyl-sn-glycero-3-phosphocholine + H2O <=> 1-Organyl-2-lyso-sn-glycero-3-phosphocholine + Carboxylate (R07387, EC 3.1.1.4). Catalysed by phospholipase A1/A2: pldA.
